1,6-anhydro-N-acetylmuramate degradation in Pseudomonas jilinensis

Class: Amino-sugar metabolism. Proteins placed by automatic annotation (unreviewed entries).

Member: anhydro-N-acetylmuramic acid kinase (EC 2.7.1.170). Genes: anmK (C2846_16395, A0A396RUG9)
  1,6-anhydro-N-acetyl-beta-muramate + ATP + H2O = N-acetyl-D-muramate 6-phosphate + ADP + H(+) [RHEA:24952]
